Organism: Acanthosepion pharaonis. Proteins placed by automatic annotation (unreviewed entries).

Sub-pathway: thiamine diphosphate from thiamine
Step 1 of 1: thiamine diphosphokinase (EC 2.7.6.2). Genes: SPHA_38197 (A0A812CQK8)
  thiamine + ATP = thiamine diphosphate + AMP + H(+) [RHEA:11576]

Pathway: thiamine diphosphate biosynthesis (cofactor biosynthesis) in Acanthosepion pharaonis.
